A KEGG organism pathway
Organism: Nematolebias whitei (Rio pearlfish) (Eukaryotes > Animals > Fishes > other Teleostei)
Projected from a reference pathway through KEGG orthologs, so not all of it need apply to this organism.

## Reaction sequence 1 (genes listed for only part of it)
Step 1: L-Methionine => S-Adenosyl-L-methionine. Orthophosphate + Diphosphate + S-Adenosyl-L-methionine <=> ATP + L-Methionine + H2O (R00177, EC 2.5.1.6). Catalysed by S-adenosylmethionine synthetase: mat1a (119418503), mat2ab (119413956), mat2aa (119425128), mat2b (119420354).
Step 2: S-Adenosyl-L-methionine => S-Adenosylmethioninamine. S-Adenosyl-L-methionine + H+ <=> S-Adenosylmethioninamine + CO2 (R00178, EC 4.1.1.50). Catalysed by S-adenosylmethionine decarboxylase: amd1 (119418417).
Step 3: S-Adenosylmethioninamine => 5'-Methylthioadenosine. S-Adenosylmethioninamine + Putrescine <=> 5'-Methylthioadenosine + Spermidine (R01920, EC 2.5.1.16). Catalysed by spermidine synthase: srm (119417042).
Step 4: 5'-Methylthioadenosine => 5-Methylthio-D-ribose. Reaction R01401. No gene is listed for this step.
Step 5: 5-Methylthio-D-ribose => S-Methyl-5-thio-D-ribose 1-phosphate. Reaction R04143. No gene is listed for this step.
Alternative to steps 4-5: 5'-Methylthioadenosine => S-Methyl-5-thio-D-ribose 1-phosphate. 5'-Methylthioadenosine + Orthophosphate <=> Adenine + S-Methyl-5-thio-D-ribose 1-phosphate (R01402, EC 2.4.2.28). Catalysed by 5'-methylthioadenosine phosphorylase: mtap (119430754); purine-nucleoside/S-methyl-5'-thioadenosine phosphorylase / adenosine deaminase: lacc1 (119419336).
Step 6: S-Methyl-5-thio-D-ribose 1-phosphate <=> S-Methyl-5-thio-D-ribulose 1-phosphate (R04420, EC 5.3.1.23). Catalysed by methylthioribose-1-phosphate isomerase: mri1 (119422811).
Step 7: S-Methyl-5-thio-D-ribulose 1-phosphate => 2,3-Diketo-5-methylthiopentyl-1-phosphate. S-Methyl-5-thio-D-ribulose 1-phosphate <=> 2,3-Diketo-5-methylthiopentyl-1-phosphate + H2O (R07392, EC 4.2.1.109). Catalysed by methylthioribulose-1-phosphate dehydratase: 119430246.
Step 8: 2,3-Diketo-5-methylthiopentyl-1-phosphate => 2-Hydroxy-3-keto-5-methylthiopentenyl-1-phosphate. Reaction R07393. No gene is listed for this step.
Step 9: 2-Hydroxy-3-keto-5-methylthiopentenyl-1-phosphate => 1,2-Dihydroxy-5-(methylthio)pent-1-en-3-one. Reaction R07394. No gene is listed for this step.
Alternative to steps 8-9: 2,3-Diketo-5-methylthiopentyl-1-phosphate => 1,2-Dihydroxy-5-(methylthio)pent-1-en-3-one. 2,3-Diketo-5-methylthiopentyl-1-phosphate + H2O <=> 1,2-Dihydroxy-5-(methylthio)pent-1-en-3-one + Orthophosphate (R07395, EC 3.1.3.77). Catalysed by enolase-phosphatase E1: enoph1 (119425095).
Step 10: 1,2-Dihydroxy-5-(methylthio)pent-1-en-3-one => 4-Methylthio-2-oxobutanoic acid. 1,2-Dihydroxy-5-(methylthio)pent-1-en-3-one + Oxygen <=> 4-Methylthio-2-oxobutanoic acid + Formate (R07364, EC 1.13.11.54). Catalysed by 1,2-dihydroxy-3-keto-5-methylthiopentene dioxygenase: adi1 (119427546).
Step 11: 4-Methylthio-2-oxobutanoic acid => L-Methionine. 4-Methylthio-2-oxobutanoic acid + L-Glutamate <=> L-Methionine + 2-Oxoglutarate (R07396, EC 2.6.1.5). Catalysed by tyrosine aminotransferase: tat (119415535).

## Reaction sequence 2
Step 1: L-Methionine => S-Adenosyl-L-methionine. Reaction R00177 (mat1a, mat2ab, mat2aa, mat2b), as in step 1 of reaction sequence 1.
Step 2: S-Adenosyl-L-methionine => S-Adenosyl-L-homocysteine. S-Adenosyl-L-methionine + DNA cytosine <=> S-Adenosyl-L-homocysteine + 5-Methylcytosine in DNA (R04858, EC 2.1.1.37). Catalysed by DNA (cytosine-5)-methyltransferase 1: dnmt1 (119421038); DNA (cytosine-5)-methyltransferase 3: 119418616, dnmt3ab (119427585); DNA (cytosine-5)-methyltransferase 3B: 119416586, dnmt3ba (119416630), dnmt3bb.1 (119416859).
Step 3: S-Adenosyl-L-homocysteine => L-Homocysteine. S-Adenosyl-L-homocysteine + H2O <=> Adenosine + L-Homocysteine (R00192, EC 3.13.2.1). Catalysed by adenosylhomocysteinase: ahcy (119412062), 119412510, ahcyl1 (119417642), 119428154, 119415647.
Step 4: L-Serine + L-Homocysteine => L-Cystathionine. L-Serine + L-Homocysteine <=> L-Cystathionine + H2O (R01290, EC 4.2.1.22). Catalysed by cystathionine beta-synthase: cbsb (119419671), 119428945.

## Further reactions
L-Cystathionine => L-Homocysteine. L-Cystathionine + H2O <=> L-Homocysteine + Ammonia + Pyruvate (R01286, EC 4.4.1.13). Catalysed by kynurenine---oxoglutarate transaminase / cysteine-S-conjugate beta-lyase / glutamine---phenylpyruvate transaminase: 119430827, kyat1 (119424855).
L-Homocysteine => L-Methionine. 5-Methyltetrahydrofolate + L-Homocysteine <=> Tetrahydrofolate + L-Methionine (R00946, EC 2.1.1.13). Catalysed by 5-methyltetrahydrofolate--homocysteine methyltransferase: mtr (119424108).
L-Cystathionine <=> L-Cysteine. L-Cystathionine + H2O <=> L-Cysteine + Ammonia + 2-Oxobutanoate (R01001, EC 4.4.1.1). Catalysed by cystathionine gamma-lyase: 119407771.
4-Methylthio-2-oxobutanoic acid => L-Methionine. L-Methionine + H2O + Oxygen <=> 4-Methylthio-2-oxobutanoic acid + Ammonia + Hydrogen peroxide (R00648, EC 1.4.3.2). Catalysed by L-amino-acid oxidase: il4i1 (119429218).
S-Adenosyl-L-methionine => S-Adenosyl-L-homocysteine. S-Adenosyl-L-methionine + Glycine <=> S-Adenosyl-L-homocysteine + Sarcosine (R00367, EC 2.1.1.20). Catalysed by glycine N-methyltransferase: gnmt (119427916).
S-Adenosylmethioninamine => 5'-Methylthioadenosine. S-Adenosylmethioninamine + Spermidine <=> 5'-Methylthioadenosine + Spermine (R02869, EC 2.5.1.22). Catalysed by spermine synthase: sms (119420057).
1,2-Dihydroxy-5-(methylthio)pent-1-en-3-one => 3-(Methylthio)propanoate. 1,2-Dihydroxy-5-(methylthio)pent-1-en-3-one + Oxygen <=> 3-(Methylthio)propanoate + Formate + CO (R07363, EC 1.13.11.53). Catalysed by 1,2-dihydroxy-3-keto-5-methylthiopentene dioxygenase: adi1.
L-Homocysteine => L-Methionine. Betaine + L-Homocysteine <=> N,N-Dimethylglycine + L-Methionine (R02821, EC 2.1.1.5). Catalysed by betaine-homocysteine S-methyltransferase: 119413898.
L-Homocysteine => L-Methionine. S-Methyl-L-methionine + L-Homocysteine <=> 2 L-Methionine (R11063, EC 2.1.1.10). Catalysed by homocysteine S-methyltransferase: zgc:172121 (119408158).
2-Oxobutanoate <=> (S)-2-Aminobutanoate. (S)-2-Aminobutanoate + 2-Oxoglutarate <=> 2-Oxobutanoate + L-Glutamate (R10991, EC 2.6.1.42). Catalysed by branched-chain amino acid aminotransferase: bcat2 (119421323).
(S)-2-Aminobutanoate => gamma-L-Glutamyl-L-2-aminobutyrate. ATP + L-Glutamate + (S)-2-Aminobutanoate <=> ADP + Orthophosphate + gamma-L-Glutamyl-L-2-aminobutyrate (R10993, EC 6.3.2.2). Catalysed by glutamate---cysteine ligase catalytic subunit: gclc (119418165); glutamate---cysteine ligase regulatory subunit: gclm (119430656).
gamma-L-Glutamyl-L-2-aminobutyrate => Ophthalmate. ATP + gamma-L-Glutamyl-L-2-aminobutyrate + Glycine <=> ADP + Orthophosphate + Ophthalmate (R10994, EC 6.3.2.3). Catalysed by glutathione synthase: gss (119417187), 119417335.
2-Oxobutanoate <=> (S)-2-Aminobutanoate. L-Alanine + 2-Oxobutanoate <=> Pyruvate + (S)-2-Aminobutanoate (R10992, EC 2.6.1.44). Catalysed by alanine-glyoxylate transaminase / (R)-3-amino-2-methylpropionate-pyruvate transaminase: agxt2 (119425054).
L-Cysteine <=> Pyruvate. L-Cysteine + H2O <=> Hydrogen sulfide + Pyruvate + Ammonia (R00782, EC 4.4.1.1, 4.4.1.13). Catalysed by kynurenine---oxoglutarate transaminase / cysteine-S-conjugate beta-lyase / glutamine---phenylpyruvate transaminase: 119430827, kyat1; cystathionine gamma-lyase: 119407771.
L-Cysteine => 3-Sulfino-L-alanine. L-Cysteine + Oxygen <=> 3-Sulfino-L-alanine (R00893, EC 1.13.11.20). Catalysed by cysteine dioxygenase: cdo1 (119413901).
3-Sulfino-L-alanine => 3-Sulfinylpyruvate. 3-Sulfino-L-alanine + 2-Oxoglutarate <=> 3-Sulfinylpyruvate + L-Glutamate (R02619, EC 2.6.1.1). Catalysed by aspartate aminotransferase, cytoplasmic: got1 (119412303), 119422605; aspartate aminotransferase, mitochondrial: 119422407.
Mercaptopyruvate => 3-Mercaptolactate. 3-Mercaptolactate + NAD+ <=> Mercaptopyruvate + NADH + H+ (R03104, EC 1.1.1.27). Catalysed by L-lactate dehydrogenase: 119415834, ldha (119416208), 119428110.
Mercaptopyruvate => Pyruvate. Mercaptopyruvate + Thioredoxin <=> Hydrogen sulfide + Pyruvate + Thioredoxin disulfide (R03105, EC 2.8.1.2). Catalysed by thiosulfate/3-mercaptopyruvate sulfurtransferase: 119421088, mpst (119421518), 119421519, 119422936.
L-Cysteine <=> Mercaptopyruvate. L-Cysteine + 2-Oxoglutarate <=> Mercaptopyruvate + Glutamate (R00896, EC 2.6.1.1). Catalysed by aspartate aminotransferase, cytoplasmic: got1, 119422605; aspartate aminotransferase, mitochondrial: 119422407.
L-Cysteate <=> 3-Sulfopyruvate. L-Cysteate + 2-Oxoglutarate <=> 3-Sulfopyruvate + L-Glutamate (R02433, EC 2.6.1.1). Catalysed by aspartate aminotransferase, cytoplasmic: got1, 119422605; aspartate aminotransferase, mitochondrial: 119422407.
L-Cystine => Thiocysteine. L-Cystine + H2O <=> Pyruvate + Ammonia + Thiocysteine (R02408, EC 4.4.1.1, 4.4.1.13). Catalysed by kynurenine---oxoglutarate transaminase / cysteine-S-conjugate beta-lyase / glutamine---phenylpyruvate transaminase: 119430827, kyat1; cystathionine gamma-lyase: 119407771.
L-Serine => Dehydroalanine. L-Serine <=> Dehydroalanine + H2O (R00590, EC 4.3.1.17). Catalysed by L-serine/L-threonine ammonia-lyase: sdsl (119427003), 119413486.
O-Phospho-L-serine <=> 3-Phosphonooxypyruvate. O-Phospho-L-serine + 2-Oxoglutarate <=> 3-Phosphonooxypyruvate + L-Glutamate (R04173, EC 2.6.1.52). Catalysed by phosphoserine aminotransferase: psat1 (119413860).
3-Phosphonooxypyruvate <=> 3-Phospho-D-glycerate. 3-Phospho-D-glycerate + NAD+ <=> 3-Phosphonooxypyruvate + NADH + H+ (R01513, EC 1.1.1.95). Catalysed by D-3-phosphoglycerate dehydrogenase / 2-oxoglutarate reductase: phgdh (119419138).
(2R)-3-Sulfolactate <=> 3-Sulfopyruvate. (2R)-3-Sulfolactate + NAD+ <=> 3-Sulfopyruvate + NADH + H+ (R07136, EC 1.1.1.37). Catalysed by malate dehydrogenase: 119422616, 119414101, 119414112; malate dehydrogenase: mdh2 (119410192).

## Compounds on the reference map, across all species
S-Adenosyl-L-methionine; S-Adenosyl-L-homocysteine; Pyruvate; L-Alanine; L-Aspartate; Glutathione; Sulfate; L-Serine; L-Methionine; Sulfite; L-Cysteine; 2-Oxobutanoate; L-Homocysteine; 5'-Methylthioadenosine; 3-Phospho-D-glycerate; L-Homoserine; Hydrogen sulfide; Methanethiol; L-Aspartate 4-semialdehyde; L-Cystine; L-Cysteate; 3-Sulfino-L-alanine; D-Cysteine; Mercaptopyruvate; O-Acetyl-L-serine; O-Phospho-L-serine; O-Acetyl-L-homoserine; O-Phospho-L-homoserine; O-Succinyl-L-homoserine; S-Adenosylmethioninamine; 4-Methylthio-2-oxobutanoic acid; 1-Aminocyclopropane-1-carboxylate; L-Homocystine; Thiocysteine; Dehydroalanine; L-Cystathionine; (S)-2-Aminobutanoate; L-Methionine S-oxide; 4-Phospho-L-aspartate; 5-Methylthio-D-ribose; N-Formylmethionine; 3-Phosphonooxypyruvate; S-Inosyl-L-homocysteine; S-Ribosyl-L-homocysteine; S-Methyl-5-thio-D-ribose 1-phosphate; S-Methyl-5-thio-D-ribulose 1-phosphate; Nicotianamine; Aminoacyl-L-methionine; S-Glutathionyl-L-cysteine; 3-Sulfinylpyruvate; 3-Sulfopyruvate; 3-Mercaptolactate; S-Sulfo-L-cysteine; Ethylene; 3-(Methylthio)propanoate; Sulfur dioxide; 1-Deoxy-D-xylulose 5-phosphate; HSO3-; (S)-3-Sulfolactate; (2R)-3-Sulfolactate; 1,2-Dihydroxy-5-(methylthio)pent-1-en-3-one; 2,3-Diketo-5-methylthiopentyl-1-phosphate; 2-Hydroxy-3-keto-5-methylthiopentenyl-1-phosphate; N-Acyl-L-homoserine lactone; 5'-S-Methyl-5'-thioinosine; gamma-L-Glutamyl-L-2-aminobutyrate; Ophthalmate; S-Methyl-1-thio-D-xylulose 5-phosphate

Name of this pathway: Cysteine and methionine metabolism - Nematolebias whitei (Rio pearlfish)
KEGG pathway nwh00270
Class: Metabolism > Amino acid metabolism

Cysteine and methionine are sulfur-containing amino acids. Cysteine is synthesized from serine through different pathways in different organism groups. In bacteria and plants, cysteine is converted from serine (via acetylserine) by transfer of hydrogen sulfide. In animals, methionine-derived homocysteine is used as sulfur source and its condensation product with serine (cystathionine) is converted to cysteine. Cysteine is metabolized to pyruvate in multiple routes. Methionine is an essential amino acid, which animals cannot synthesize. In bacteria and plants, methionine is synthesized from aspartate. S-Adenosylmethionine (SAM), synthesized from methionine and ATP, is a methyl group donor in many important transfer reactions including DNA methylation for regulation of gene expression. SAM may also be used to regenerate methionine in the methionine salvage pathway.

## Modules complete in this genome
Methionine degradation (M00035)
Methionine salvage pathway (M00034)
Cysteine biosynthesis, homocysteine + serine => cysteine (M00338)

## Related pathways
Glycolysis / Gluconeogenesis; Alanine, aspartate and glutamate metabolism; Glycine, serine and threonine metabolism; Valine, leucine and isoleucine biosynthesis; Taurine and hypotaurine metabolism; Glutathione metabolism; Pyruvate metabolism; Propanoate metabolism; Pantothenate and CoA biosynthesis; Terpenoid backbone biosynthesis; Sulfur metabolism
